Organism: Oropetium thomaeum
Source: MapMan bin assignment (PLAZA 5.0)

Subunit alpha (1):
Ot_Chr10_g18203

Subunit beta (1):
Ot_Chr9_g02294

MapMan bin: Amino acid metabolism > degradation > branched-chain amino acid > leucine > methylcrotonoyl-CoA carboxylase heterodimer
Identifier: 4.2.7.5.1
Parent bin: Amino acid metabolism > degradation > branched-chain amino acid > leucine
Child terms with annotated genes: Amino acid metabolism > degradation > branched-chain amino acid > leucine > methylcrotonoyl-CoA carboxylase heterodimer > subunit alpha (1); Amino acid metabolism > degradation > branched-chain amino acid > leucine > methylcrotonoyl-CoA carboxylase heterodimer > subunit beta (1)
